Organism: Beta vulgaris

Inferred computationally, by protein orthology, from the curated rice pathway; names of forms and residue numbers follow that pathway's proteins.

Steps (the source gives no order; links and order are inferred where one step's product is used by another):

Step 1. Physical interaction of GPA3 with VPS9A
LOC104907465 [trans-Golgi network membrane] + LOC104888792 [cytosol] → GPA3-VPS9a complex [trans-Golgi network membrane]
Where:
  GPA3-VPS9a complex = complex of LOC104907465, LOC104888792
Followed by: step 2, step 3

Step 2. Conversion of Rab5a:GDP into Rab5a:GTP
Rab5a:GDP [Golgi-associated vesicle] + GTP [cytosol] → Rab5a:GTP [Golgi-associated vesicle] + GDP [cytosol]
Activated by: GPA3-VPS9a complex [trans-Golgi network membrane]
Where:
  Rab5a:GDP = complex of LOC104891258, GDP
  Rab5a:GTP = complex of LOC104891258, GTP
Followed by: step 3

Step 3. Physical interaction of GPA3 with Rab5a via VPS9a
GPA3-VPS9a complex [trans-Golgi network membrane] + Rab5a:GTP [Golgi-associated vesicle] → GPA3-VPS9a-Rab5a:GTP [Golgi-associated vesicle]
Where:
  GPA3-VPS9a-Rab5a:GTP = complex of GPA3-VPS9a complex, Rab5a:GTP

Step 4. Synthesis of highly branched alpha-glucan
a 1,4-alpha-D-glucan → a 1,4-alpha-D-glucan
Compartment: plastid stroma
Catalyst: BE, 1,4-alpha-glucan branching enzyme activity (EC 2.4.1.18)
Where:
  a 1,4-alpha-D-glucan = (1->4)-alpha-D-glucan
  BE = any of LOC104905653, LOC104898464
Followed by: step 7, step 5

Step 5. Synthesis of amylose
ADP-alpha-D-glucose + a 1,4-alpha-D-glucan → ADP + amylose
Compartment: plastid stroma
Catalyst: Homologues of WAXY, alpha-1,4-glucan glucosyltransferase (NDP-glucose donor) activity (EC 2.4.1.242)
Where:
  ADP-alpha-D-glucose = ADP alpha-D-glucoside
  Homologues of WAXY = any of LOC104892645, LOC104883332
Followed by: step 6

Step 6. Conversion of amylose to amylopectin
amylose → amylopectin
Compartment: plastid stroma

Step 7. Synthesis of amylopectin
a 1,4-alpha-D-glucan → amylopectin
Compartment: plastid stroma
Catalyst: LOC104898194, isoamylase activity (EC 3.2.1.68)

Genes (sub-pathways included) (25): LOC104882826, LOC104883332, LOC104883661, LOC104883901, LOC104888235, LOC104888792, LOC104889614, LOC104891258, LOC104891696, LOC104891740, LOC104892645, LOC104896793, LOC104896820, LOC104898167, LOC104898194, LOC104898464, LOC104900993, LOC104903071, LOC104904329, LOC104905653, LOC104906215, LOC104906396, LOC104907047, LOC104907465, LOC104907991

Name of the pathway: Regulatory network of nutrient accumulation
Plant Reactome R-BVU-9626305

Parent pathway: Seed development
Child pathways:
- Starch biosynthesis